Pathway: Asthma - Chlorocebus sabaeus (green monkey)
KEGG pathway csab05310
Organism: Chlorocebus sabaeus (green monkey) (Eukaryotes > Animals > Mammals > Primates)
Derived from the reference map by orthology, which does not show that the pathway is active here.
Class: Human Diseases > Immune disease

Interactions and regulation (reference wiring, genes placed by orthology):
Key: -> activation, -| inhibition, => induced expression, =| repressed expression, --- binding, -+- dissociation, ..> indirect effect, -/- lost interaction, ... state change.
MHC-DPB1 group (MHC-DPB1, MHC-DPA1, MHC-DOA, MHC-DMA, MHC-DMB, MHC-DOB, MHC-DQB1, MHC-DQA1, 103221700 [MHC2], 103221702 [MHC2], MHC-DRA, 103247136 [MHC2], 103247138 [MHC2], 103247148 [MHC2]) -> 103227080 [TRBV]/103227095 [TRBV]
CD40LG -> CD40
103224088 [IGH] group (103224088 [IGH], 103229820 [IGH], 103229828 [IGH], 103229838 [IGH], 103229839 [IGH], 103229845 [IGH], 103229849 [IGH], 103229850 [IGH], 103229864 [IGH], 103229935 [IGH], 103229939 [IGH], 103229942 [IGH], 103229943 [IGH], 103247608 [IGH]) --- FCER1A/MS4A2/FCER1G

Genes:
CD40 (103245053): CD40 molecule [K03160]
CD40LG (103232640): CD40 ligand [K03161]
IL3 (103244501): interleukin 3 [K04736]
IL5 (103244512): interleukin 5 [K05428]
IL4 (103244520): interleukin 4 [K05430]
IL9 (103244581): interleukin 9 [K05432]
IL13 (103244518): interleukin 13 [K05435]
IL10 (103230190): interleukin 10 [K05443]
MHC-DPB1 (103221682): major histocompatibility complex, class II, DP beta 1 [K06752]
MHC-DPA1 (103221683): major histocompatibility complex, class II, DP alpha 1 [K06752]
MHC-DOA (103221684): major histocompatibility complex, class II, DO alpha [K06752]
MHC-DMA (103221688): HLA class II histocompatibility antigen, DM alpha chain [K06752]
MHC-DMB (103221689): major histocompatibility complex, class II, DM beta [K06752]
MHC-DOB (103221695): major histocompatibility complex, class II, DO beta [K06752]
MHC-DQB1 (103221696): major histocompatibility complex, class II, DQ beta 1 [K06752]
MHC-DQA1 (103221698): major histocompatibility complex, class II, DQ alpha 1 [K06752]
103221700: HLA class II histocompatibility antigen, DRB1-4 beta chain-like [K06752]
103221702: HLA class II histocompatibility antigen, DRB1-4 beta chain [K06752]
MHC-DRA (103221704): major histocompatibility complex, class II, DR alpha [K06752]
103247136: HLA class II histocompatibility antigen, DP alpha 1 chain [K06752]
103247138: HLA class II histocompatibility antigen, DP beta 1 chain-like [K06752]
103247148: HLA class II histocompatibility antigen, DRB1-15 beta chain [K06752]
103224088: uncharacterized LOC103224088 [K06856]
103229820: putative V-set and immunoglobulin domain-containing-like protein IGHV4OR15-8 [K06856]
103229828: putative V-set and immunoglobulin domain-containing-like protein IGHV4OR15-8 [K06856]
103229838: putative V-set and immunoglobulin domain-containing-like protein IGHV4OR15-8 [K06856]
103229839: uncharacterized LOC103229839 [K06856]
103229845: putative V-set and immunoglobulin domain-containing-like protein IGHV4OR15-8 [K06856]
103229849: putative V-set and immunoglobulin domain-containing-like protein IGHV4OR15-8 [K06856]
103229850: putative V-set and immunoglobulin domain-containing-like protein IGHV4OR15-8 [K06856]
103229864: uncharacterized LOC103229864 [K06856]
103229935: uncharacterized LOC103229935 [K06856]
103229939: putative V-set and immunoglobulin domain-containing-like protein IGHV4OR15-8 [K06856]
103229942: uncharacterized LOC103229942 [K06856]
103229943: uncharacterized LOC103229943 [K06856]
103247608: uncharacterized LOC103247608 [K06856]
FCER1G (103223689): Fc fragment of IgE receptor Ig [K07983]
FCER1A (103223761): Fc fragment of IgE receptor Ia [K08089]
MS4A2 (103234775): membrane spanning 4-domains A2 [K08090]
103227080: uncharacterized LOC103227080 [K10785]
103227095: uncharacterized LOC103227095 [K10785]
PRG2 (103235439): proteoglycan 2, pro eosinophil major basic protein [K10786]
EPX (103242855): eosinophil peroxidase [K10788; EC 1.11.1.7]
CCL11 (103242712): C-C motif chemokine ligand 11 [K16597]
